Protoheme biosynthesis in Pseudooceanicola lipolyticus

Class: Porphyrin-containing compound metabolism. Proteins placed by automatic annotation (unreviewed entries).

Sub-pathway: protoheme from protoporphyrin-IX
Step 1 of 1: protoporphyrin ferrochelatase (EC 4.98.1.1); coproporphyrin ferrochelatase (EC 4.99.1.9). Genes: hemH (CVM52_20535, A0A2M8IW87)
  heme b + 2 H(+) = protoporphyrin IX + Fe(2+) [RHEA:22584]
  Fe-coproporphyrin III + 2 H(+) = coproporphyrin III + Fe(2+) [RHEA:49572]
